Pathway: Tryptophan metabolism - Escherichia albertii
KEGG pathway eal00380
Organism: Escherichia albertii (Prokaryotes > Bacteria > Enterobacteria > Escherichia)
Projected from a reference pathway through KEGG orthologs, so not all of it need apply to this organism.
Only part of this genome's gene assignments is listed here.
Class: Metabolism > Amino acid metabolism

## Reactions
L-Tryptophan => Indole. L-Tryptophan + H2O <=> Indole + Pyruvate + Ammonia (R00673, EC 4.1.99.1). Catalysed by tryptophanase: tnaA (EAKF1_ch2226c).
3-Hydroxyanthranilate => Cinnavalininate. 2 3-Hydroxyanthranilate + 4 Oxygen <=> Cinnavalininate + 2 Superoxide + 2 Hydrogen peroxide + 2 H+ (R02670, EC 1.11.1.21). Catalysed by catalase-peroxidase: katG (EAKF1_ch1970c).
2-Oxoadipate => Glutaryl-CoA. 2-Oxoadipate + CoA + NAD+ <=> Glutaryl-CoA + CO2 + NADH + H+ (R01933, EC 1.2.1.-). Catalysed by dihydrolipoyl dehydrogenase: lpdA (EAKF1_ch1306c), EAKF1_ch1840c; 2-oxoglutarate dehydrogenase E2 component (dihydrolipoamide succinyltransferase): sucB (EAKF1_ch0742c), EAKF1_ch1841c.
Crotonoyl-CoA => (S)-3-Hydroxybutanoyl-CoA. (S)-3-Hydroxybutanoyl-CoA <=> Crotonoyl-CoA + H2O (R03026, EC 4.2.1.17). Catalysed by 3-hydroxyacyl-CoA dehydrogenase / enoyl-CoA hydratase / 3-hydroxybutyryl-CoA epimerase: fadJ (EAKF1_ch3631); 3-hydroxyacyl-CoA dehydrogenase / enoyl-CoA hydratase / 3-hydroxybutyryl-CoA epimerase / enoyl-CoA isomerase: fadB (EAKF1_ch2098).
(S)-3-Hydroxybutanoyl-CoA => Acetoacetyl-CoA. (S)-3-Hydroxybutanoyl-CoA + NAD+ <=> Acetoacetyl-CoA + NADH + H+ (R01975, EC 1.1.1.35). Catalysed by 3-hydroxyacyl-CoA dehydrogenase / enoyl-CoA hydratase / 3-hydroxybutyryl-CoA epimerase: fadJ; 3-hydroxyacyl-CoA dehydrogenase / enoyl-CoA hydratase / 3-hydroxybutyryl-CoA epimerase / enoyl-CoA isomerase: fadB.
Acetoacetyl-CoA => Acetyl-CoA. 2 Acetyl-CoA <=> CoA + Acetoacetyl-CoA (R00238, EC 2.3.1.9). Catalysed by acetyl-CoA C-acetyltransferase: EAKF1_ch3175, EAKF1_ch3764c.
